MapMan bin: Amino acid metabolism > degradation > branched-chain amino acid > acyl-CoA dehydrogenase oxidation > ETF electron transfer flavoprotein heterodimer
Species: Brachypodium distachyon
Database: MapMan bin assignment (PLAZA 5.0)
Identifier: 4.2.7.8.1
Parent bin: Amino acid metabolism > degradation > branched-chain amino acid > acyl-CoA dehydrogenase oxidation
Child terms with annotated genes: Amino acid metabolism > degradation > branched-chain amino acid > acyl-CoA dehydrogenase oxidation > ETF electron transfer flavoprotein heterodimer > subunit alpha (1); Amino acid metabolism > degradation > branched-chain amino acid > acyl-CoA dehydrogenase oxidation > ETF electron transfer flavoprotein heterodimer > subunit beta (1)

Amino acid metabolism > degradation > branched-chain amino acid > acyl-CoA dehydrogenase oxidation > ETF electron transfer flavoprotein heterodimer > subunit alpha (1):
- LOC100829269 (electron transfer flavoprotein subunit alpha, mitochondrial)

Amino acid metabolism > degradation > branched-chain amino acid > acyl-CoA dehydrogenase oxidation > ETF electron transfer flavoprotein heterodimer > subunit beta (1):
- LOC100822031 (electron transfer flavoprotein subunit beta, mitochondrial)
